Anaplerotic Reactions in Pseudomonas benzenivorans DSM 8628
Subsystem of EMBL GEMs Pseudomonas benzenivorans DSM 8628, a genome-scale metabolic model of Pseudomonas benzenivorans DSM 8628. It holds 6 reactions and 8 genes.
The model file names no subsystems; reactions are grouped by the subsystem or pathway that their identifiers have in BiGG, VMH, KEGG or MetaCyc, so a group may be only a fragment of its pathway.

1. Isocitrate lyase, EC 4.1.3.1
   Isocitrate → Glyoxylate + Succinate  (cytosol)
   Genes: WP_090438831.1

2. Malate synthase, EC 2.3.3.9
   Acetyl-CoA + Glyoxylate + H2O → Coenzyme A + H+ + L-Malate  (cytosol)
   Genes: WP_090440210.1 or WP_090447326.1

3. Malic enzyme (NAD), EC 1.1.1.39
   L-Malate + Nicotinamide adenine dinucleotide → CO2 + Nicotinamide adenine dinucleotide - reduced + Pyruvate  (cytosol)
   Genes: WP_090440825.1

4. Inorganic diphosphatase, EC 3.6.1.1
   H2O + Diphosphate → H+ + 2 Phosphate  (cytosol)
   Genes: WP_090445135.1

5. Phosphoenolpyruvate carboxylase, EC 4.1.1.31
   CO2 + H2O + Phosphoenolpyruvate → H+ + Oxaloacetate + Phosphate  (cytosol)
   Genes: WP_090443087.1 or WP_090447083.1

6. Phosphoenolpyruvate carboxykinase, EC 4.1.1.49
   ATP + Oxaloacetate → ADP + CO2 + Phosphoenolpyruvate  (cytosol)
   Genes: WP_090446433.1